Organism: Neisseria chenwenguii. Proteins placed by automatic annotation (unreviewed entries).

Sub-pathway: chorismate from D-erythrose 4-phosphate and phosphoenolpyruvate
Step 1 of 7: 3-deoxy-7-phosphoheptulonate synthase (EC 2.5.1.54). Genes: BG910_07430 (A0A220S2C4)
  D-erythrose 4-phosphate + phosphoenolpyruvate + H2O = 7-phospho-2-dehydro-3-deoxy-D-arabino-heptonate + phosphate [RHEA:14717]
Step 2 of 7: 3-dehydroquinate synthase (EC 4.2.3.4). Genes: aroB (BG910_02970, A0A220S031)
  7-phospho-2-dehydro-3-deoxy-D-arabino-heptonate = 3-dehydroquinate + phosphate [RHEA:21968]
Step 3 of 7: 3-dehydroquinate dehydratase (EC 4.2.1.10). Genes: aroD (BG910_00525, A0A220RYZ9)
  3-dehydroquinate = 3-dehydroshikimate + H2O [RHEA:21096]
Step 4 of 7: shikimate dehydrogenase (NADP(+)) (EC 1.1.1.25). Genes: aroE (BG910_08700, A0A220S3L5)
  shikimate + NADP(+) = 3-dehydroshikimate + NADPH + H(+) [RHEA:17737]
Step 5 of 7: shikimate kinase (EC 2.7.1.71). Genes: aroK (BG910_02965, A0A220S4S2)
  shikimate + ATP = 3-phosphoshikimate + ADP + H(+) [RHEA:13121]
Step 6 of 7: 3-phosphoshikimate 1-carboxyvinyltransferase (EC 2.5.1.19). Genes: aroA (BG910_09650, A0A220S3H2)
  3-phosphoshikimate + phosphoenolpyruvate = 5-O-(1-carboxyvinyl)-3-phosphoshikimate + phosphate [RHEA:21256]
Step 7 of 7: chorismate synthase (EC 4.2.3.5). Genes: aroC (BG910_08480, A0A220S2Z9)
  5-O-(1-carboxyvinyl)-3-phosphoshikimate = chorismate + phosphate [RHEA:21020]

Pathway: chorismate biosynthesis (metabolic intermediate biosynthesis) in Neisseria chenwenguii.
